Purine nucleoside salvage in Neobacillus cucumis

Class: Purine metabolism. Proteins placed by automatic annotation (unreviewed entries).

Member: purine-nucleoside phosphorylase (EC 2.4.2.1). Genes: CVD27_23580 (A0A2N5H801)
  a purine 2'-deoxy-D-ribonucleoside + phosphate = a purine nucleobase + 2-deoxy-alpha-D-ribose 1-phosphate [RHEA:36431]
